UMP biosynthesis via salvage pathway in Halcyon senegalensis

Class: Pyrimidine metabolism. Proteins placed by automatic annotation (unreviewed entries).

Sub-pathway: UMP from uridine
Step 1 of 1: uridine/cytidine kinase (EC 2.7.1.48). Genes: Uck1 (HALSEN_R07222, A0A851YRC3), Uckl1_0 (HALSEN_R03840, A0A851Z8T0), Uckl1_1 (HALSEN_R13188, A0A851ZA68), Uck2 (HALSEN_R14750, A0A851ZMI5)
  cytidine + ATP = CMP + ADP + H(+) [RHEA:24674]
  uridine + ATP = UMP + ADP + H(+) [RHEA:16825]

Sub-pathway: uracil from uridine (phosphorylase route)
Step 1 of 1: uridine phosphorylase (EC 2.4.2.3); pyrimidine-nucleoside phosphorylase (EC 2.4.2.2). Genes: Upp2 (HALSEN_R03870, A0A851YV37), Upp1 (HALSEN_R03403, A0A851YVH2)
  uridine + phosphate = alpha-D-ribose 1-phosphate + uracil [RHEA:24388]
